Tricarboxylic acid cycle in Pseudolactococcus hodotermopsidis

Class: Carbohydrate metabolism. Proteins placed by automatic annotation (unreviewed entries).

Sub-pathway: isocitrate from oxaloacetate
Step 1 of 2: citrate synthase (unknown stereospecificity) (EC 2.3.3.16); citrate (Si)-synthase (EC 2.3.3.1). Genes: gltA_2 (Hs30E_11330, A0A6A0BB55)
  oxaloacetate + acetyl-CoA + H2O = citrate + CoA + H(+) [RHEA:16845]
Step 2 of 2: aconitate hydratase (EC 4.2.1.3). Genes: citB (Hs30E_11340, A0A6A0BD01)
  citrate = D-threo-isocitrate [RHEA:10336]
